One subsystem of AGORA2 Acidobacterium capsulatum ATCC 51196, a genome-scale metabolic model of Acidobacterium capsulatum ATCC 51196, version 2.01: 18 reactions and 6 genes.

reaction | equation | compartment | EC | gene rule | PMID
Hydrolysis of L-alanyl-L-aspartate | L-alanyl-L-aspartate + H2O ⇌ L-alanine + L-aspartate | cytosol | 3.4.11.23 | ACP_RS06835 or ACP_RS14070 or (ACP_RS03875 or ACP_RS00645) or ACP_RS10870 or ACP_RS09110 or ACP_RS09110 | -
Hydrolysis of L-alanyl-L-glutamine | L-alanyl-L-glutamine + H2O ⇌ L-alanine + L-glutamine | cytosol | 3.4.11.23 | ACP_RS06835 or ACP_RS14070 or (ACP_RS00645 or ACP_RS03875) or ACP_RS10870 or ACP_RS09110 or ACP_RS09110 | -
Hydrolysis of L-alanyl-L-glutamate | L-alanyl-L-glutamate + H2O ⇌ L-alanine + L-glutamate | cytosol | 3.4.11.23 | ACP_RS06835 or ACP_RS14070 or (ACP_RS03875 or ACP_RS00645) or ACP_RS10870 or ACP_RS09110 or ACP_RS09110 | -
Hydrolysis of L-alanylglycine | L-alanylglycine + H2O ⇌ L-alanine + Glycine | cytosol | 3.4.11.23 | ACP_RS06835 or ACP_RS14070 or (ACP_RS03875 or ACP_RS00645) or ACP_RS10870 or ACP_RS09110 or ACP_RS09110 | -
Hydrolysis of L-alanyl-L-histidine | L-alanyl-L-histidine + H2O ⇌ L-alanine + L-histidine | cytosol | 3.4.11.23 | ACP_RS06835 or ACP_RS14070 or (ACP_RS03875 or ACP_RS00645) or ACP_RS10870 or ACP_RS09110 or ACP_RS09110 | -
Hydrolysis of L-alanyl-L-leucine | L-alanyl-L-leucine + H2O ⇌ L-alanine + L-leucine | cytosol | 3.4.11.23 | ACP_RS06835 or ACP_RS14070 or (ACP_RS03875 or ACP_RS00645) or ACP_RS10870 or ACP_RS09110 or ACP_RS09110 | -
Hydrolysis of L-alanyl-L-threonine | L-alanyl-L-threonine + H2O ⇌ L-alanine + L-threonine | cytosol | 3.4.11.23 | ACP_RS06835 or ACP_RS14070 or (ACP_RS03875 or ACP_RS00645) or ACP_RS10870 or ACP_RS09110 or ACP_RS09110 | -
Hydrolysis of L-methionyl-L-alanine | H2O + L-methionyl-L-alanine ⇌ L-alanine + L-methionine | cytosol | 3.4.11.23 | ACP_RS06835 or ACP_RS14070 or (ACP_RS03875 or ACP_RS00645) or ACP_RS10870 or ACP_RS09110 or ACP_RS09110 | -
Hydrolysis of Glycyl-L-methionine | Glycyl-L-methionine + H2O ⇌ Glycine + L-methionine | cytosol | 3.4.11.23 | ACP_RS06835 or ACP_RS14070 or (ACP_RS03875 or ACP_RS00645) or ACP_RS10870 or ACP_RS09110 or ACP_RS09110 | -
Hydrolysis of Glycyl-L-asparagine | Glycyl-L-asparagine + H2O ⇌ L-asparagine + Glycine | cytosol | 3.4.11.23 | ACP_RS06835 or ACP_RS14070 or (ACP_RS03875 or ACP_RS00645) or ACP_RS10870 or ACP_RS09110 or ACP_RS09110 | -
Hydrolysis of Glycyl-L-aspartate | Glycyl-L-aspartate + H2O ⇌ L-aspartate + Glycine | cytosol | 3.4.11.23 | ACP_RS06835 or ACP_RS14070 or (ACP_RS00645 or ACP_RS03875) or ACP_RS10870 or ACP_RS09110 or ACP_RS09110 | -
Hydrolysis of Glycyl-L-glutamine | Glycyl-L-glutamine + H2O ⇌ L-glutamine + Glycine | cytosol | 3.4.11.23 | ACP_RS06835 or ACP_RS14070 or (ACP_RS00645 or ACP_RS03875) or ACP_RS10870 or ACP_RS09110 or ACP_RS09110 | -
Hydrolysis of Glycyl-L-glutamate | Glycyl-L-glutamate + H2O ⇌ L-glutamate + Glycine | cytosol | 3.4.11.23 | ACP_RS06835 or ACP_RS14070 or (ACP_RS00645 or ACP_RS03875) or ACP_RS10870 or ACP_RS09110 or ACP_RS09110 | -
Hydrolysis of Glycylleucine | Glycylleucine + H2O ⇌ Glycine + L-leucine | cytosol | 3.4.11.2 | ACP_RS06835 or ACP_RS14070 or (ACP_RS00645 or ACP_RS03875) or ACP_RS10870 or ACP_RS09110 or ACP_RS09110 | -
Hydrolysis of Glycylphenylalanine | Glycylphenylalanine + H2O ⇌ Glycine + L-phenylalanine | cytosol | 3.4.11.2 | ACP_RS06835 or ACP_RS14070 or (ACP_RS00645 or ACP_RS03875) or ACP_RS10870 or ACP_RS09110 or ACP_RS09110 | -
Hydrolysis of Prolylglycine | Glycylproline + H2O ⇌ Glycine + L-proline | cytosol | 3.4.13.18 | ACP_RS06835 or ACP_RS14070 or (ACP_RS03875 or ACP_RS00645) or ACP_RS10870 or ACP_RS09110 or ACP_RS09110 | -
Hydrolysis of Glycyl-L-tyrosine | Glycyl-L-tyrosine + H2O ⇌ Glycine + L-tyrosine | cytosol | 3.4.11.23 | ACP_RS06835 or ACP_RS14070 or (ACP_RS00645 or ACP_RS03875) or ACP_RS10870 or ACP_RS09110 or ACP_RS09110 | -
Gly-Cys aminopeptidase | Gly-Cys + H2O → L-cysteine + Glycine | cytosol | - | ACP_RS06835 or ACP_RS14070 or (ACP_RS03875 or ACP_RS00645) or ACP_RS10870 or ACP_RS09110 or ACP_RS09110 | -

Subsystem: Peptide metabolism